Calvin cycle in Stanieria cyanosphaera PCC 7437

Class: Carbohydrate biosynthesis. Proteins placed by automatic annotation (unreviewed entries).

Member: fructose-bisphosphatase (EC 3.1.3.11). Genes: fbp (Sta7437_3022, K9XVB1)
  beta-D-fructose 1,6-bisphosphate + H2O = beta-D-fructose 6-phosphate + phosphate [RHEA:11064]
Member: fructose-bisphosphatase (EC 3.1.3.11); sedoheptulose-bisphosphatase (EC 3.1.3.37). Genes: Sta7437_1824 (K9XUN9)
  beta-D-fructose 1,6-bisphosphate + H2O = beta-D-fructose 6-phosphate + phosphate [RHEA:11064]
  D-sedoheptulose 1,7-bisphosphate + H2O = D-sedoheptulose 7-phosphate + phosphate [RHEA:17461]
